Creatine biosynthesis in Pluvianellus socialis

Class: Amine and polyamine biosynthesis. Proteins placed by automatic annotation (unreviewed entries).

Sub-pathway: creatine from L-arginine and glycine
Step 1 of 2: glycine amidinotransferase (EC 2.1.4.1). Genes: Gatm (PLUSOC_R10224, A0A7L3D9E7)
  L-arginine + glycine = guanidinoacetate + L-ornithine [RHEA:13201]
